Pathway: RNA degradation - Takifugu rubripes (torafugu)
KEGG pathway tru03018
Organism: Takifugu rubripes (torafugu) (Eukaryotes > Animals > Fishes > other Teleostei)
Genes are placed on KEGG's reference pathway by orthology. The organism may not use every step.
Class: Genetic Information Processing > Folding, sorting and degradation

The correct processing, quality control and turnover of cellular RNA molecules are critical to many aspects in the expression of genetic information. In eukaryotes, two major pathways of mRNA decay exist and both pathways are initiated by poly(A) shortening of the mRNA. In the 5' to 3' pathway, this is followed by decapping which then permits the 5' to 3' exonucleolytic degradation of transcripts. In the 3' to 5' pathway, the exosome, a large multisubunit complex, plays a key role. The exosome exists in archaeal cells, too. In bacteria, endoribonuclease E, a key enzyme involved in RNA decay and processing, organizes a protein complex called degradosome. RNase E or R interacts with the phosphate-dependent exoribonuclease polynucleotide phosphorylase, DEAD-box helicases, and additional factors in the RNA-degrading complex.

## Interactions and regulation (reference wiring, genes placed by orthology)
Key: -> activation, -| inhibition, => induced expression, =| repressed expression, --- binding, -+- dissociation, ..> indirect effect, -/- lost interaction, ... state change.
pan2 --- pan3
pabpc4/pabpc1 --- tob1b/101062619 [TOB]/115248473 [TOB]
pabpc4/pabpc1 -> pan3 (binding/association)
pabpc4/pabpc1 -> cnot7/cnot8

## Genes
pfkla (101063190): ATP-dependent 6-phosphofructokinase, liver type isoform X1 [K00850; EC 2.7.1.11]
101064725: ATP-dependent 6-phosphofructokinase, platelet type-like isoform X1 [K00850; EC 2.7.1.11]
pfkma (101068520): ATP-dependent 6-phosphofructokinase, muscle type-like [K00850; EC 2.7.1.11]
pfkmb (101078111): LOW QUALITY PROTEIN: ATP-dependent 6-phosphofructokinase, muscle type-like [K00850; EC 2.7.1.11]
pfkpa (101078470): ATP-dependent 6-phosphofructokinase, platelet type isoform X6 [K00850; EC 2.7.1.11]
pnpt1 (101077472): polyribonucleotide nucleotidyltransferase 1, mitochondrial [K00962; EC 2.7.7.8]
parn (101073849): poly(A)-specific ribonuclease PARN [K01148; EC 3.1.13.4]
101068601: gamma-enolase [K01689; EC 4.2.1.11]
101068874: enolase-like isoform X1 [K01689; EC 4.2.1.11]
eno1a (101069815): alpha-enolase isoform X1 [K01689; EC 4.2.1.11]
eno1b (101077734): alpha-enolase-like [K01689; EC 4.2.1.11]
eno3 (101078650): beta-enolase isoform X1 [K01689; EC 4.2.1.11]
tent4b (101071218): terminal nucleotidyltransferase 4A [K03514; EC 2.7.7.19]
tent4a (101074718): terminal nucleotidyltransferase 4A isoform X1 [K03514; EC 2.7.7.19]
101077404: terminal nucleotidyltransferase 4A-like [K03514; EC 2.7.7.19]
exosc9 (101069941): exosome complex component RRP45 [K03678]
exosc2 (101069046): exosome complex component RRP4 [K03679]
101077300: LOW QUALITY PROTEIN: stress-70 protein, mitochondrial [K04043]
hspa9 (115252364): stress-70 protein, mitochondrial-like [K04043]
hspd1 (101078140): 60 kDa heat shock protein, mitochondrial [K04077; EC 5.6.1.7]
exosc1 (101071290): exosome complex component CSL4 [K07573]
cnot4a (101074792): CCR4-NOT transcription complex subunit 4 [K10643; EC 2.3.2.27]
exosc4 (101066522): exosome complex component RRP41 [K11600]
pan2 (101068222): PAN2-PAN3 deadenylation complex catalytic subunit PAN2 isoform X1 [K12571; EC 3.1.13.4]
pan3 (101071134): PAB-dependent poly(A)-specific ribonuclease subunit 3 [K12572]
101076133: CCR4-NOT transcription complex subunit 3 [K12580]
cnot3a (101079485): CCR4-NOT transcription complex subunit 3 [K12580]
cnot7 (101064780): CCR4-NOT transcription complex subunit 7/8 [K12581]
cnot8 (105417460): CCR4-NOT transcription complex subunit 7/8 [K12581]
115252309: m7GpppX diphosphatase-like [K12584; EC 3.6.1.59]
dcps (445993): m7GpppX diphosphatase [K12584; EC 3.6.1.59]
dis3 (101068063): exosome complex exonuclease DIS3/RRP44 [K12585; EC 3.1.13.-]
exosc8 (101072407): exosome complex component RRP43 [K12586]
exosc6 (101076452): exosome complex component MTR3 [K12587]
exosc7 (101062408): exosome complex component RRP42 [K12589]
exosc5 (101068839): exosome complex component RRP46 [K12590]
exosc10 (101078903): exosome complex exonuclease RRP6 [K12591; EC 3.1.13.-]
c1d (101073666): exosome complex protein LRP1 [K12592]
101063847: M-phase phosphoprotein 6, animal type [K12593]
105417354: protein AIR1/2 [K12597]
zcchc7 (105418779): protein AIR1/2 [K12597]
mtrex (101069433): exosome RNA helicase MTR4 [K12598; EC 5.6.2.6]
skic2 (101075771): helicase SKI2W [K12599; EC 5.6.2.6]
skic3 (101080002): superkiller protein 3 [K12600]
skic8 (101067780): WD repeat-containing protein 61 [K12602]
101072935: CCR4-NOT transcription complex subunit 6 [K12603; EC 3.1.13.4]
cnot6l (101076674): CCR4-NOT transcription complex subunit 6-like [K12603; EC 3.1.13.4]
cnot1 (101063095): CCR4-NOT transcription complex subunit 1 [K12604]
101076882: CCR4-NOT transcription complex subunit 2 isoform X1 [K12605]
115251000: CCR4-NOT transcription complex subunit 2 isoform X1 [K12605]
cnot9 (101074933): CCR4-NOT transcription complex subunit 9 [K12606]
cnot10 (101065747): CCR4-NOT transcription complex subunit 10 [K12607]
dcp1a (101066559): mRNA-decapping enzyme 1A [K12610; EC 3.-.-.-]
dcp1b (105417758): mRNA-decapping enzyme 1B [K12611; EC 3.-.-.-]
dcp2 (101067770): m7GpppN-mRNA hydrolase [K12613; EC 3.6.1.62]
ddx6 (101069986): probable ATP-dependent RNA helicase DDX6 [K12614; EC 5.6.2.7]
ddx61 (101070680): probable ATP-dependent RNA helicase ddx6 [K12614; EC 5.6.2.7]
edc3 (101080130): enhancer of mRNA-decapping protein 3 [K12615]
edc4 (101064885): enhancer of mRNA-decapping protein 4 [K12616]
patl1 (101071483): DNA topoisomerase 2-associated protein PAT1 [K12617]
xrn1 (101074214): 5'-3' exoribonuclease 1 [K12618; EC 3.1.13.-]
xrn2 (101080068): 5'-3' exoribonuclease 2 [K12619; EC 3.1.13.-]
115247560: U6 snRNA-associated Sm-like protein LSm1 [K12620]
lsm2 (101079697): U6 snRNA-associated Sm-like protein LSm2 [K12621]
lsm3 (101063179): U6 snRNA-associated Sm-like protein LSm3 [K12622]
lsm4 (101078563): U6 snRNA-associated Sm-like protein LSm4 [K12623]
lsm5 (101062322): U6 snRNA-associated Sm-like protein LSm5 [K12624]
lsm6 (101068714): U6 snRNA-associated Sm-like protein LSm6 [K12625]
lsm7 (101074881): U6 snRNA-associated Sm-like protein LSm7 [K12626]
lsm8 (101069625): U6 snRNA-associated Sm-like protein LSm8 [K12627]
pabpc4 (101067901): polyadenylate-binding protein 4 isoform X1 [K13126]
pabpc1 (101075227): polyadenylate-binding protein 1 [K13126]
dhx36 (101079147): ATP-dependent DNA/RNA helicase DHX36 [K14442; EC 5.6.2.6]
101062619: protein BTG3-like [K14443]
tob1b (101070099): protein Tob1 [K14443]
115248473: protein Tob2-like [K14443]
101075218: U8 snoRNA-decapping enzyme-like isoform X1 [K16855; EC 3.6.1.62, 3.6.1.64]
dis3l (101075089): DIS3-like exonuclease 1 [K18681; EC 3.1.13.-]
